Isoprenoid biosynthesis in Glaciibacter superstes SW19

Genome GCF_030866825.1 (Actinomycetota); 16 of 18 orthologous groups present.

- GlpA, Glycerol-3-phosphate dehydrogenase (COG0578; EC 1.1.5.3): QU604_RS04325 (WP_308467563.1, 575 aa), QU604_RS06885 (WP_308468858.1, 578 aa)
- GpsA, Glycerol-3-phosphate dehydrogenase (COG0240; EC 1.1.1.94): QU604_RS12795 (WP_308465013.1, 383 aa)
- DAK1, Dihydroxyacetone kinase (COG2376; EC 2.7.1.29;EC 2.7.1.121): QU604_RS01675 (WP_308467066.1, 580 aa), QU604_RS06125 (WP_308467923.1, 570 aa), QU604_RS10150 (WP_308468685.1, 220 aa), QU604_RS16840 (WP_308465766.1, 339 aa), QU604_RS17190 (WP_308465832.1, 359 aa), QU604_RS17195 (WP_308465833.1, 689 aa), QU604_RS18005 (WP_308465981.1, 577 aa)
- PksG, 3-hydroxy-3-methylglutaryl CoA synthase (COG3425; EC 2.3.3.10): QU604_RS15570 (WP_308465529.1, 498 aa)
- HMG1, Hydroxymethylglutaryl-CoA reductase (COG1257; EC 1.1.1.34): QU604_RS15555 (WP_308465526.1, 794 aa)
- ERG12, Mevalonate kinase (COG1577; EC 2.7.1.36): QU604_RS15555 (WP_308465526.1, 794 aa), QU604_RS15560 (WP_308465527.1, 390 aa)
- MVD1, Mevalonate pyrophosphate decarboxylase (COG3407; EC 4.1.1.33): QU604_RS15565 (WP_308465528.1, 340 aa)
- Idi, Isopentenyldiphosphate isomerase (COG1443; EC 5.3.3.2): QU604_RS13420 (WP_308465134.1, 197 aa), QU604_RS21330 (WP_308466612.1, 180 aa)
- LldD, Isopentenyl-diphosphate delta-isomerase (COG1304; EC 5.3.3.2): QU604_RS01420 (WP_308467015.1, 462 aa)
- Dxr, 1-deoxy-D-xylulose 5-phosphate reductoisomerase (COG0743; EC 1.1.1.267): QU604_RS08060 (WP_308468291.1, 359 aa)
- IspA, Geranylgeranyl pyrophosphate synthase (COG0142; EC 2.5.1.10): QU604_RS09955 (WP_308468647.1, 364 aa), QU604_RS13415 (WP_308465133.1, 337 aa), QU604_RS18900 (WP_308468976.1, 352 aa)
- IspD, 2-C-methyl-D-erythritol 4-phosphate cytidylyltransferase (COG1211; EC 2.7.7.60): QU604_RS05205 (WP_308467744.1, 391 aa)
- IspE, 4-diphosphocytidyl-2-C-methyl-D-erythritol 2-phosphate synthase (COG1947; EC 2.7.1.148): QU604_RS15625 (WP_308465540.1, 315 aa)
- IspF, 2-C-methyl-D-erythritol 2,4-cyclodiphosphate synthase (COG0245; EC 4.6.1.12): QU604_RS05205 (WP_308467744.1, 391 aa)
- IspG, 4-hydroxy-3-methylbut-2-enyl diphosphate synthase IspG/GcpE (COG0821; EC 1.17.7.1;EC 1.17.7.3): QU604_RS08110 (WP_308468301.1, 384 aa)
- IspH, 4-Hydroxy-3-methylbut-2-enyl diphosphate reductase IspH (COG0761; EC 1.17.7.4): QU604_RS15045 (WP_308468934.1, 344 aa)
Not found in this genome: GldA (COG0371), ERG8 (COG3890)
